Organism: Miscanthus sinensis
Source: MapMan bin assignment (PLAZA 5.0)

Genes assigned to this bin (7):
Misin05G058300, Misin14G123100, Misin15G138600, Misin16G067600, Misin17G072600, Misin17G080800, MisinT262400

MapMan bin: Solute transport > carrier-mediated transport > APC superfamily > borate transporter (BOR)
Identifier: 24.2.3.6
Parent bin: Solute transport > carrier-mediated transport > APC superfamily
